Organism: Lentilactobacillus curieae. Proteins placed by automatic annotation (unreviewed entries).

Sub-pathway: (S)-malate from fumarate
Step 1 of 1: fumarate hydratase (EC 4.2.1.2). Genes: fumC (PL11_002925, A0A1S6QH65)
  (S)-malate = fumarate + H2O [RHEA:12460]

Pathway: tricarboxylic acid cycle (carbohydrate metabolism) in Lentilactobacillus curieae.
